Triacylglycerol biosynthesis in Streptomyces griseomycini

Class: Glycerolipid metabolism. Proteins placed by automatic annotation (unreviewed entries).

Member: diacylglycerol O-acyltransferase (EC 2.3.1.20). Genes: FHS37_006065 (A0A7W7PVH6)
  an acyl-CoA + a 1,2-diacyl-sn-glycerol = a triacyl-sn-glycerol + CoA [RHEA:10868]
